One subsystem of EMBL GEMs Microbacterium oxydans, a genome-scale metabolic model of Microbacterium oxydans: 7 reactions and 4 genes.
The model file names no subsystems; reactions are grouped by the subsystem or pathway that their identifiers have in BiGG, VMH, KEGG or MetaCyc, so a group may be only a fragment of its pathway.

1. Allantoinase, EC 3.5.2.5
   Allantoin + H2O → Allantoate + H+  (cytosol)
   Genes: WP_091027673.1

2. GLYCL 2, EC 2.1.2.10
   CO2 + 5,10-Methylenetetrahydrofolate + NADH + Ammonium → Glycine + NAD+ + 5,6,7,8-Tetrahydrofolate  (cytosol)
   Genes: WP_091034166.1

3. Carboxylic acid dissociation
   CO2 + H2O ⇌ Carbonic acid  (cytosol)
   Genes: WP_091034267.1

4. Nitric oxide dioxygenase, EC 1.14.12.17
   NADH + 2 Nitric oxide + 2 O2 → H+ + NAD+ + 2 Nitrate  (cytosol)
   Genes: WP_091036232.1

5. Nitric oxide dioxygenase, EC 1.14.12.17
   NADPH + 2 Nitric oxide + 2 O2 → H+ + NADP+ + 2 Nitrate  (cytosol)
   Genes: WP_091036232.1

6. Nitrite Reductase (Ubiquinole-8, periplasm)
   3 Ubiquinol-8 [cytosol] + 2 H+ [periplasm] + Nitrite [periplasm] → 3 Ubiquinone-8 [cytosol] + 2 H2O [periplasm] + Ammonium [periplasm]

7. Ureidoglycolate hydrolase, EC 3.5.3.19
   2 H+ + H2O + (-)-Ureidoglycolate → CO2 + Glyoxylate + 2 Ammonium  (cytosol)

Subsystem: Nitrogen metabolism